Pathway: Photosynthesis - Gloeobacter kilaueensis
KEGG pathway glj00195
Organism: Gloeobacter kilaueensis (Prokaryotes > Bacteria > Cyanobacteriota > Gloeobacter)
Projected from a reference pathway through KEGG orthologs, so not all of it need apply to this organism.
Class: Metabolism > Energy metabolism

## Reactions
* Plastoquinol + Oxidized plastocyanin => Plastoquinone + Reduced plastocyanin. Plastoquinol + 2 Oxidized plastocyanin + 2 H+ <=> Plastoquinone + 2 Reduced plastocyanin + 4 H+ (R03817, EC 7.1.1.6). Catalysed by cytochrome b6-f complex iron-sulfur subunit: petC (GKIL_0313), GKIL_0990.
* Plastoquinone + H2O => Plastoquinol + Oxygen. 2 H2O + 2 Plastoquinone + 4 hn <=> Oxygen + 2 Plastoquinol (R09503, EC 1.10.3.9). Catalysed by photosystem II P680 reaction center D1 protein: psbA (GKIL_2730), psbA (GKIL_4432), psbA (GKIL_3677), psbA (GKIL_2223), psbA (GKIL_0727), psbA (GKIL_2489); photosystem II P680 reaction center D2 protein: psbD (GKIL_2488).
* Reduced plastocyanin + Oxidized ferredoxin => Oxidized plastocyanin + Reduced ferredoxin. Reduced plastocyanin + Oxidized ferredoxin + hn <=> Oxidized plastocyanin + Reduced ferredoxin (R09542, EC 1.97.1.12). Catalysed by photosystem I P700 chlorophyll a apoprotein A1: psaA (GKIL_0325); photosystem I P700 chlorophyll a apoprotein A2: psaB (GKIL_0326); photosystem I iron-sulfur center: psaC (GKIL_4023).

## Other genes on the map
* psbB (GKIL_1059): photosystem II 47 kDa protein [K02704]
* psbC (GKIL_2487): photosystem II 44 kDa protein [K02705]
* psbE (GKIL_3193): cytochrome b559 subunit alpha [K02707]
* psbF (GKIL_3194): cytochrome b559 subunit beta [K02708]
* psbH (GKIL_1062): photosystem II reaction center protein H [K02709]
* psbI (GKIL_1021): photosystem II protein I [K02710]
* psbJ (GKIL_3196): photosystem II reaction center protein J [K02711]
* psbK (GKIL_0998): photosystem II reaction center protein K [K02712]
* psbL (GKIL_3195): photosystem II protein L [K02713]
* GKIL_1057: hypothetical protein [K02714]
* psbO (GKIL_0203): photosystem II manganese-stabilizing protein [K02716]
* psbP (GKIL_4173): photosystem II oxygen evolving complex protein PsbP [K02717]
* GKIL_1060: hypothetical protein [K02718]
* psbU (GKIL_0088): photosystem II complex extrinsic protein U [K02719]
* psbV (GKIL_2476): cytochrome c-550 [K02720]
* psbV (GKIL_2477): cytochrome c-550 [K02720]
* psbX (GKIL_3756): photosystem II protein PsbX [K02722]
* psbW (GKIL_3972): photosystem II reaction center protein Psb28 [K08903]
* psb28-2 (GKIL_3961): photosystem II reaction center protein Psb28 [K08904]
* psaD (GKIL_0484): photosystem I protein PsaD [K02692]
* psaE (GKIL_0681): photosystem I reaction center subunit IV [K02693]
* psaF (GKIL_3850): photosystem I reaction center subunit III [K02694]
* psaL (GKIL_3224): photosystem I reaction center protein subunit XI [K02699]
* GKIL_2703: hypothetical protein [K02700]
* petA (GKIL_0312): apocytochrome f [K02634]
* petB (GKIL_2761): cytochrome b6 [K02635]
* GKIL_3760: cytochrome b6 [K02635]
* petD (GKIL_2762): cytochrome b6-f complex subunit IV [K02637]
* GKIL_3761: cytochrome b6/f complex subunit IV [K02637]
* petG (GKIL_4342): cytochrome b6-f complex subunit PetG [K02640]
* GKIL_3891: cytochrome b6-f complex subunit PetM [K02643]
* GKIL_0485: hypothetical protein [K03689]
* petE (GKIL_2473): plastocyanin [K02638]
* petE (GKIL_3736): plastocyanin [K02638]
* petF (GKIL_2290): ferredoxin [K02639]
* GKIL_2536: ferredoxin [K02639]
* petF (GKIL_3567): ferredoxin [K02639]
* petH (GKIL_0013): benzoyl-CoA oxygenase/reductase, BoxA protein [K02641; EC 1.18.1.2]
* atpC (GKIL_2445): ATP synthase CF1 epsilon subunit [K02114]
* atpD (GKIL_2447): F0F1 ATP synthase subunit beta [K02112; EC 7.1.2.2, 7.2.2.1]
* atpG (GKIL_1644): F0F1 ATP synthase subunit gamma [K02115]
* atpA (GKIL_2231): F0F1 ATP synthase subunit alpha [K02111; EC 7.1.2.2, 7.2.2.1]
* atpH (GKIL_2232): F0F1 ATP synthase subunit delta [K02113]
* atpF (GKIL_2233): F0F1 ATP synthase subunit B [K02109]
* atpF (GKIL_2234): F0F1 ATP synthase subunit B' [K02109]
* atpE (GKIL_2235): F0F1 ATP synthase subunit C [K02110]
* atpB (GKIL_2236): F0F1 ATP synthase subunit A [K02108]

## Modules complete in this genome
* F-type ATPase, prokaryotes and chloroplasts (M00157)
* Photosystem II (M00161)
* Photosystem I (M00163)
